Organism: Alkanindiges illinoisensis. Proteins placed by automatic annotation (unreviewed entries).

Sub-pathway: XMP from IMP
Step 1 of 1: IMP dehydrogenase (EC 1.1.1.205). Genes: guaB (E2B99_07490, A0A4Y7XC10)
  IMP + NAD(+) + H2O = XMP + NADH + H(+) [RHEA:11708]

Pathway: XMP biosynthesis via de novo pathway (purine metabolism) in Alkanindiges illinoisensis.
